Lipoic acid metabolism - Halalkaliarchaeum sp. AArc-CO
KEGG pathway haaa00785
Organism: Halalkaliarchaeum sp. AArc-CO (Prokaryotes > Archaea > Methanobacteriota > Halalkaliarchaeum)
The steps and any description are KEGG's general ones. This genome's genes are matched to them by orthology.
Class: Metabolism > Metabolism of cofactors and vitamins

Glycine cleavage system (module M00621, complete in this genome):
Step 1: Glycine + Lipoylprotein <=> [Protein]-S8-aminomethyldihydrolipoyllysine + CO2 (R03425, EC 1.4.4.2). Catalysed by glycine cleavage system P protein (glycine dehydrogenase) subunit 1: gcvP2 (AArcCO_1497); glycine cleavage system P protein (glycine dehydrogenase) subunit 2: gcvP (AArcCO_1496).
Step 2: [Protein]-S8-aminomethyldihydrolipoyllysine + Tetrahydrofolate <=> Dihydrolipoylprotein + 5,10-Methylenetetrahydrofolate + Ammonia (R04125, EC 2.1.2.10). Catalysed by glycine cleavage system T protein (aminomethyltransferase): gcvT3 (AArcCO_1499), gcvT4 (AArcCO_1530).
Step 3: Dihydrolipoylprotein <=> Lipoylprotein. Dihydrolipoylprotein + NAD+ <=> Lipoylprotein + NADH + H+ (R03815, EC 1.8.1.4). Catalysed by dihydrolipoyl dehydrogenase: lpd2 (AArcCO_2224).
Step 4: From the substrate of step 2: Glycine + Tetrahydrofolate => Ammonia + 5,10-Methylenetetrahydrofolate. Glycine + Tetrahydrofolate + NAD+ <=> 5,10-Methylenetetrahydrofolate + Ammonia + CO2 + NADH + H+ (R01221, EC 1.4.1.27). Catalysed by glycine cleavage system P protein (glycine dehydrogenase) subunit 1: gcvP2; glycine cleavage system P protein (glycine dehydrogenase) subunit 2: gcvP; dihydrolipoyl dehydrogenase: lpd2; glycine cleavage system T protein (aminomethyltransferase): gcvT3, gcvT4; glycine cleavage system H protein: gcvH (AArcCO_1498).

Pyruvate oxidation, pyruvate => acetyl-CoA (module M00307, complete in this genome):
Step 1: Pyruvate + Thiamin diphosphate => 2-(alpha-Hydroxyethyl)thiamine diphosphate. Pyruvate + Thiamin diphosphate <=> 2-(alpha-Hydroxyethyl)thiamine diphosphate + CO2 (R00014, EC 1.2.4.1). Catalysed by pyruvate dehydrogenase E1 component subunit alpha: acoA (AArcCO_0471), acoA3 (AArcCO_2221); pyruvate dehydrogenase E1 component subunit beta: acoB2 (AArcCO_2222).
Step 2: 2-(alpha-Hydroxyethyl)thiamine diphosphate + Enzyme N6-(lipoyl)lysine <=> [Dihydrolipoyllysine-residue acetyltransferase] S-acetyldihydrolipoyllysine + Thiamin diphosphate (R03270, EC 1.2.4.1). Catalysed by pyruvate dehydrogenase E1 component subunit alpha: acoA, acoA3; pyruvate dehydrogenase E1 component subunit beta: acoB2.
Step 3: [Dihydrolipoyllysine-residue acetyltransferase] S-acetyldihydrolipoyllysine => Acetyl-CoA + Enzyme N6-(dihydrolipoyl)lysine. Reaction R02569. No gene is listed for this step.
Alternative to steps 1-3: Pyruvate => Acetyl-CoA. Pyruvate + CoA + NAD+ <=> Acetyl-CoA + CO2 + NADH + H+ (R00209, EC 1.2.1.104). Catalysed by pyruvate dehydrogenase E1 component subunit alpha: acoA, acoA3; pyruvate dehydrogenase E1 component subunit beta: acoB2; dihydrolipoyl dehydrogenase: lpd2. Alternatively: 2 Reduced ferredoxin + Acetyl-CoA + CO2 + 2 H+ <=> 2 Oxidized ferredoxin + Pyruvate + CoA (R01196, EC 1.2.7.1). Catalysed by pyruvate ferredoxin oxidoreductase alpha subunit: porA (AArcCO_0209), porA3 (AArcCO_0257), porA5 (AArcCO_0756); pyruvate ferredoxin oxidoreductase beta subunit: porB (AArcCO_0210), porB3 (AArcCO_0256), porB5 (AArcCO_0757); pyruvate ferredoxin oxidoreductase delta subunit: porD2 (AArcCO_0258); pyruvate ferredoxin oxidoreductase gamma subunit: porG (AArcCO_0207), porG3 (AArcCO_0259).
Step 4: Enzyme N6-(dihydrolipoyl)lysine <=> Enzyme N6-(lipoyl)lysine. Enzyme N6-(dihydrolipoyl)lysine + NAD+ <=> Enzyme N6-(lipoyl)lysine + NADH + H+ (R07618, EC 1.8.1.4). Catalysed by dihydrolipoyl dehydrogenase: lpd2.

Lipoic acid biosynthesis, plants and bacteria, octanoyl-ACP => dihydrolipoyl-E2/H (module M00881, partly present):
Step 1: Octanoyl-[acp] => [Lipoyl-carrier protein E2]-N6-octanoyl-L-lysine. Reaction R12427. No gene is listed for this step.
Step 2: [Lipoyl-carrier protein E2]-N6-octanoyl-L-lysine => Enzyme N6-(dihydrolipoyl)lysine. [Lipoyl-carrier protein E2]-N6-octanoyl-L-lysine + [Fe-S] cluster scaffold protein carrying a [4Fe-4S]2+ cluster + 2 S-Adenosyl-L-methionine + 2 Reduced [2Fe-2S] ferredoxin + 8 H+ <=> Enzyme N6-(dihydrolipoyl)lysine + [Fe-S] cluster scaffold protein + 2 Hydrogen sulfide + 4 Fe2+ + 2 L-Methionine + 2 5'-Deoxyadenosine + 2 Oxidized [2Fe-2S] ferredoxin (R12423, EC 2.8.1.8). Catalysed by lipoyl synthase: lipA (AArcCO_2220).
Step 3: From the substrate of step 1: Octanoyl-[acp] => [Glycine cleavage system H]-N6-octanoyl-L-lysine. Reaction R12428. No gene is listed for this step.
Step 4: [Glycine cleavage system H]-N6-octanoyl-L-lysine => Dihydrolipoylprotein. [Glycine cleavage system H]-N6-octanoyl-L-lysine + [Fe-S] cluster scaffold protein carrying a [4Fe-4S]2+ cluster + 2 S-Adenosyl-L-methionine + 2 Reduced [2Fe-2S] ferredoxin + 8 H+ <=> Dihydrolipoylprotein + [Fe-S] cluster scaffold protein + 2 Hydrogen sulfide + 4 Fe2+ + 2 L-Methionine + 2 5'-Deoxyadenosine + 2 Oxidized [2Fe-2S] ferredoxin (R12424, EC 2.8.1.8). Catalysed by lipoyl synthase: lipA.

Further reactions:
Dihydrolipoylprotein => Enzyme N6-(dihydrolipoyl)lysine. Dihydrolipoylprotein + Lipoyl-carrier protein E2 <=> Glycine cleavage system H + Enzyme N6-(dihydrolipoyl)lysine (R12432, EC 2.3.1.204). Catalysed by lipoyl-[GcvH]:protein N-lipoyltransferase: lplA2 (AArcCO_1812).
(R)-Lipoate => Lipoyl-AMP. ATP + (R)-Lipoate <=> Diphosphate + Lipoyl-AMP (R07770, EC 6.3.1.20). Catalysed by lipoate---protein ligase: lplA (AArcCO_0108).
Octanoic acid => [Lipoyl-carrier protein E2]-N6-octanoyl-L-lysine. ATP + Octanoic acid + Lipoyl-carrier protein E2 <=> [Lipoyl-carrier protein E2]-N6-octanoyl-L-lysine + AMP + Diphosphate (R12429, EC 6.3.1.20). Catalysed by lipoate---protein ligase: lplA.
(R)-Lipoate => Lipoylprotein. ATP + (R)-Lipoate + Glycine cleavage system H <=> Lipoylprotein + AMP + Diphosphate (R12433, EC 6.3.1.20). Catalysed by lipoate---protein ligase: lplA.
Dihydrolipoate => Dihydrolipoyl-AMP. ATP + Dihydrolipoate <=> Dihydrolipoyl-AMP + Diphosphate (R12434). Catalysed by lipoate---protein ligase: lplA.
(R)-Lipoate => Enzyme N6-(lipoyl)lysine. ATP + (R)-Lipoate + Lipoyl-carrier protein E2 <=> Enzyme N6-(lipoyl)lysine + AMP + Diphosphate (R12449, EC 6.3.1.20). Catalysed by lipoate---protein ligase: lplA.

Modules complete in this genome:
Glycine cleavage system (M00621)
Pyruvate oxidation, pyruvate => acetyl-CoA (M00307)
